CTP biosynthesis via salvage pathway in Fluoribacter dumoffii

Class: Pyrimidine metabolism. Proteins placed by automatic annotation (unreviewed entries).

Sub-pathway: CTP from cytidine
Step 1 of 3: uridine/cytidine kinase (EC 2.7.1.48). Genes: udk (NCTC11370_01083, A0A377G890)
  uridine + ATP = UMP + ADP + H(+) [RHEA:16825]
  cytidine + ATP = CMP + ADP + H(+) [RHEA:24674]
